# M569_02398 targets

Organism: Genlisea aurea
Source: PlantRegMap
Method: promoter scan with the factor's binding motif, no further support

Genes with the motif in their promoter (178):
M569_00197, M569_00275, M569_00411, M569_00414, M569_00625, M569_00799, M569_00850, M569_00931, M569_00976, M569_00990, M569_01153, M569_01335, M569_01338, M569_01664, M569_01898, M569_01899, M569_01963, M569_01971, M569_02120, M569_02253, M569_02336, M569_02396, M569_02461, M569_02548, M569_02903,
M569_03077, M569_03098, M569_03268, M569_03502, M569_03606, M569_03626, M569_03627, M569_03756, M569_03835, M569_04014, M569_04057, M569_04119, M569_04144, M569_04619, M569_04675, M569_04676, M569_04932, M569_05011, M569_05148, M569_05166, M569_05181, M569_05247, M569_05259, M569_05270, M569_05271,
M569_05320, M569_05348, M569_05352, M569_05367, M569_05895, M569_05984, M569_05993, M569_06078, M569_06103, M569_06145, M569_06352, M569_06353, M569_06649, M569_06695, M569_06806, M569_06898, M569_07146, M569_07261, M569_07288, M569_07545, M569_07608, M569_07681, M569_07785, M569_07905, M569_07928,
M569_08014, M569_08074, M569_08099, M569_08103, M569_08108, M569_08359, M569_08365, M569_08468, M569_08512, M569_08718, M569_08720, M569_08724, M569_08746, M569_09427, M569_09431, M569_09501, M569_09604, M569_09686, M569_09687, M569_09752, M569_09801, M569_09802, M569_09954, M569_10192, M569_10198,
M569_10518, M569_10521, M569_10632, M569_10697, M569_10701, M569_10855, M569_10917, M569_10973, M569_11040, M569_11136, M569_11170, M569_11171, M569_11191, M569_11213, M569_11223, M569_11390, M569_11416, M569_11452, M569_11537, M569_11558, M569_11567, M569_11591, M569_11656, M569_11660, M569_11972,
M569_12042, M569_12141, M569_12254, M569_12322, M569_12497, M569_12684, M569_12687, M569_12704, M569_12772, M569_12983, M569_12986, M569_13037, M569_13245, M569_13281, M569_13543, M569_13550, M569_13597, M569_13670, M569_13704, M569_13906, M569_13923, M569_14029, M569_14051, M569_14052, M569_14179,
M569_14191, M569_14207, M569_14367, M569_14416, M569_14419, M569_14518, M569_14575, M569_14662, M569_14912, M569_14948, M569_14949, M569_14953, M569_15139, M569_15210, M569_15389, M569_15624, M569_15672, M569_15711, M569_16185, M569_16441, M569_16789, M569_16918, M569_16923, M569_16930, M569_17232,
M569_17358, M569_17440, M569_17531
